A KEGG organism pathway
Organism: Tenacibaculum polynesiense (Prokaryotes > Bacteria > Bacteroidota > Tenacibaculum)
Derived from the reference map by orthology, which does not show that the pathway is active here.
Only part of this genome's gene assignments is listed here.

Reaction sequence 1 (genes listed for only part of it)
1. L-Glutamate => N-Acetyl-L-glutamate. Reaction R00259.
2. N-Acetyl-L-glutamate => N-Acetyl-L-glutamate 5-phosphate. ATP + N-Acetyl-L-glutamate <=> ADP + N-Acetyl-L-glutamate 5-phosphate (R02649, EC 2.7.2.8). Catalysed by acetylglutamate kinase: argB (T19A14A_2192).
3. N-Acetyl-L-glutamate 5-phosphate => N-Acetyl-L-glutamate 5-semialdehyde. N-Acetyl-L-glutamate 5-semialdehyde + Orthophosphate + NADP+ <=> N-Acetyl-L-glutamate 5-phosphate + NADPH + H+ (R03443, EC 1.2.1.38). Catalysed by N-acetyl-gamma-glutamyl-phosphate reductase: argC (T19A14A_2188).
4. N-Acetyl-L-glutamate 5-semialdehyde => N-Acetylornithine. N-Acetylornithine + 2-Oxoglutarate <=> N-Acetyl-L-glutamate 5-semialdehyde + L-Glutamate (R02283, EC 2.6.1.11). Catalysed by acetylornithine/N-succinyldiaminopimelate aminotransferase: T19A14A_2179.
5. N-Acetylornithine + Carbamoyl phosphate => N-Acetyl-L-citrulline. Reaction R07245.
6. N-Acetyl-L-citrulline => L-Citrulline. N-Acetyl-L-citrulline + H2O <=> Acetate + L-Citrulline (R09107, EC 3.5.1.16). Catalysed by acetylornithine deacetylase: T19A14A_2275.
7. L-Citrulline + L-Aspartate => N-(L-Arginino)succinate. Reaction R01954.
8. N-(L-Arginino)succinate => L-Arginine + Fumarate. N-(L-Arginino)succinate <=> Fumarate + L-Arginine (R01086, EC 4.3.2.1). Catalysed by argininosuccinate lyase: argH (T19A14A_2194).

Reaction sequence 2 (genes listed for only part of it)
1. Ammonia => L-Glutamine. ATP + L-Glutamate + Ammonia <=> ADP + Orthophosphate + L-Glutamine (R00253, EC 6.3.1.2). Catalysed by glutamine synthetase: glnII (T19A14A_0946), glnA (T19A14A_0947).
2. L-Glutamine => Carbamoyl phosphate. 2 ATP + L-Glutamine + HCO3- + H2O <=> 2 ADP + Orthophosphate + L-Glutamate + Carbamoyl phosphate (R00575, EC 6.3.5.5). Catalysed by carbamoyl-phosphate synthase large subunit: carB (T19A14A_2559); carbamoyl-phosphate synthase small subunit: carA (T19A14A_1082).
3. Carbamoyl phosphate => L-Citrulline. Reaction R01398.
4. L-Citrulline => N-(L-Arginino)succinate. Reaction R01954.
5. N-(L-Arginino)succinate => L-Arginine. Reaction R01086 (argH), as in step 8 of reaction sequence 1.
6. L-Arginine => CO2 + Ammonia. Reaction R13308.

Further reactions
N-Acetylornithine => L-Ornithine. N-Acetylornithine + H2O <=> Acetate + L-Ornithine (R00669, EC 3.5.1.16). Catalysed by acetylornithine deacetylase: T19A14A_2275.
L-Glutamate <=> Ammonia. L-Glutamate + NADP+ + H2O <=> 2-Oxoglutarate + Ammonia + NADPH + H+ (R00248, EC 1.4.1.4). Catalysed by glutamate dehydrogenase (NADP+): gdhA (T19A14A_0250).
L-Glutamine => Ammonia. L-Glutamine + H2O <=> L-Glutamate + Ammonia (R00256, EC 3.5.1.2, 6.3.5.5). Catalysed by glutaminase: glsA (T19A14A_0267); carbamoyl-phosphate synthase large subunit: carB; carbamoyl-phosphate synthase small subunit: carA.
2-Oxoglutarate => L-Glutamate. L-Aspartate + 2-Oxoglutarate <=> Oxaloacetate + L-Glutamate (R00355, EC 2.6.1.1). Catalysed by aspartate aminotransferase: T19A14A_0390.

This pathway is Arginine biosynthesis - Tenacibaculum polynesiense.
KEGG pathway tpoy00220
Class: Metabolism > Amino acid metabolism
